Organism: Aureimonas fodinaquatilis. Proteins placed by automatic annotation (unreviewed entries).

Sub-pathway: malonyl-CoA from acetyl-CoA
Step 1 of 1: biotin carboxylase (EC 6.3.4.14). Genes: accC (FPY71_06305, A0A5B0DUK7)
  N(6)-biotinyl-L-lysyl-[protein] + hydrogencarbonate + ATP = N(6)-carboxybiotinyl-L-lysyl-[protein] + ADP + phosphate + H(+) [RHEA:13501]
Step 1 of 1: acetyl-CoA carboxytransferase (EC 2.1.3.15). Genes: accD (FPY71_16535, A0A5B0DR71), accA (FPY71_00255, A0A5B0E2E0)
  N(6)-carboxybiotinyl-L-lysyl-[protein] + acetyl-CoA = N(6)-biotinyl-L-lysyl-[protein] + malonyl-CoA [RHEA:54728]

Pathway: malonyl-CoA biosynthesis (lipid metabolism) in Aureimonas fodinaquatilis.
